# Platinum drug resistance - Neogale vison (American mink)
KEGG pathway nvs01524
Organism: Neogale vison (American mink) (Eukaryotes > Animals > Mammals > Carnivora)
Projected from a reference pathway through KEGG orthologs, so not all of it need apply to this organism.
Class: Human Diseases > Drug resistance: antineoplastic

## Interactions and regulation (reference wiring, genes placed by orthology)
Key: -> activation, -| inhibition, => induced expression, =| repressed expression, --- binding, -+- dissociation, ..> indirect effect, -/- lost interaction, ... state change.
FASLG -> FAS
FAS -> FADD
FADD -> CASP8
CASP8 -> CASP3; BID/122889094 [BID]
CASP8 -> ATM; TP53 (phosphorylation)
TP53 => FAS; BAX; BAK1; PMAIP1; BBC3 (missing interaction)
ATM -> TP53 (phosphorylation)
MDM2 -| TP53
ERBB2 -> PIK3CD group (PIK3CD, PIK3CA, PIK3CB, PIK3R3, PIK3R2, PIK3R1)
ERBB2 -> MAPK3/MAPK1 (indirect effect)
PIK3CD group -> PDPK1
PDPK1 -> AKT1/AKT2/AKT3
AKT1/AKT2/AKT3 -> CDKN1A (phosphorylation)
AKT1/AKT2/AKT3 -| BAD; CASP9 (phosphorylation)
AKT1/AKT2/AKT3 -> BIRC2 group (BIRC2, XIAP, BIRC5, 122912258 [BIRC2_3]) (indirect effect)
BIRC2 group -| CASP3; CASP9
CASP9 -> CASP3
CDKN1A -| CASP3; MAP3K5
BAD -| BCL2L1; BCL2
BCL2 -| BAX; BAK1
BCL2L1 -| BAX; BAK1
MAPK3/MAPK1 -| BAD (phosphorylation)
122902631 [CYC]/122902991 [CYC]/122904917 [CYC] --- APAF1
the complex of APAF1 + 122902631 [CYC]/122902991 [CYC]/122904917 [CYC] -> CASP9
PMAIP1 -| BCL2L1; BCL2
BBC3 -| BCL2L1; BCL2

## Genes
MGST1 (122891708): microsomal glutathione S-transferase 1 [K00799; EC 2.5.1.18]
GSTM3 (122898785): glutathione S-transferase Mu 3 [K00799; EC 2.5.1.18]
122899711: glutathione S-transferase A2 [K00799; EC 2.5.1.18]
122900299: glutathione S-transferase Mu 4 isoform X1 [K00799; EC 2.5.1.18]
122900300: glutathione S-transferase Mu 1 [K00799; EC 2.5.1.18]
GSTO1 (122901094): glutathione S-transferase omega-1 [K00799; EC 2.5.1.18]
122901095: glutathione S-transferase omega-2 isoform X1 [K00799; EC 2.5.1.18]
122902020: glutathione S-transferase theta-2B-like [K00799; EC 2.5.1.18]
122903212: glutathione S-transferase theta-1-like [K00799; EC 2.5.1.18]
122903213: glutathione S-transferase theta-4 [K00799; EC 2.5.1.18]
122903214: glutathione S-transferase theta-1 [K00799; EC 2.5.1.18]
122903215: glutathione S-transferase theta-3-like [K00799; EC 2.5.1.18]
122909124: LOW QUALITY PROTEIN: glutathione S-transferase-like [K00799; EC 2.5.1.18]
122909140: glutathione S-transferase A4-like [K00799; EC 2.5.1.18]
122909151: glutathione S-transferase A4 [K00799; EC 2.5.1.18]
122917705: glutathione S-transferase omega-1-like [K00799; EC 2.5.1.18]
MGST3 (122918402): microsomal glutathione S-transferase 3 [K00799; EC 2.5.1.18]
MGST2 (122919175): microsomal glutathione S-transferase 2 [K00799; EC 2.5.1.18]
PIK3CD (122899425): phosphatidylinositol 4,5-bisphosphate 3-kinase catalytic subunit delta isoform isoform X1 [K00922; EC 2.7.1.153]
PIK3CA (122908712): phosphatidylinositol 4,5-bisphosphate 3-kinase catalytic subunit alpha isoform [K00922; EC 2.7.1.153]
PIK3CB (122908899): phosphatidylinositol 4,5-bisphosphate 3-kinase catalytic subunit beta isoform [K00922; EC 2.7.1.153]
APAF1 (122892476): apoptotic protease-activating factor 1 [K02084]
BAD (122913061): bcl2-associated agonist of cell death [K02158]
BAX (122911843): apoptosis regulator BAX [K02159]
BCL2 (122902835): apoptosis regulator Bcl-2 isoform X1 [K02161]
CASP3 (122889990): caspase-3 [K02187; EC 3.4.22.56]
REV3L (122903511): DNA polymerase zeta catalytic subunit isoform X1 [K02350; EC 2.7.7.7]
FADD (122913265): FAS-associated death domain protein isoform X1 [K02373]
PIK3R3 (122899916): phosphatidylinositol 3-kinase regulatory subunit gamma [K02649]
PIK3R2 (122909588): phosphatidylinositol 3-kinase regulatory subunit beta [K02649]
PIK3R1 (122918946): phosphatidylinositol 3-kinase regulatory subunit alpha isoform X1 [K02649]
TOP2A (122906281): DNA topoisomerase 2-alpha [K03164; EC 5.6.2.2]
TOP2B (122909033): DNA topoisomerase 2-beta isoform X1 [K03164; EC 5.6.2.2]
POLH (122908588): DNA polymerase eta isoform X1 [K03509; EC 2.7.7.7]
MAPK3 (122895342): mitogen-activated protein kinase 3 [K04371; EC 2.7.11.24]
MAPK1 (122903200): mitogen-activated protein kinase 1 [K04371; EC 2.7.11.24]
FASLG (122918121): tumor necrosis factor ligand superfamily member 6 [K04389]
FAS (122900656): tumor necrosis factor receptor superfamily member 6 [K04390]
CASP8 (122902190): caspase-8 isoform X1 [K04398; EC 3.4.22.61]
CASP9 (122899479): caspase-9 isoform X1 [K04399; EC 3.4.22.62]
MAP3K5 (122906270): mitogen-activated protein kinase kinase kinase 5 isoform X1 [K04426; EC 2.7.11.25]
TP53 (122906719): cellular tumor antigen p53 [K04451]
AKT1 (122894172): RAC-alpha serine/threonine-protein kinase [K04456; EC 2.7.11.1]
AKT2 (122912036): RAC-beta serine/threonine-protein kinase isoform X1 [K04456; EC 2.7.11.1]
AKT3 (122918524): RAC-gamma serine/threonine-protein kinase isoform X1 [K04456; EC 2.7.11.1]
BCL2L1 (122916174): bcl-2-like protein 1 isoform X1 [K04570]
XIAP (122896474): E3 ubiquitin-protein ligase XIAP [K04725; EC 2.3.2.27]
122889094: BH3 interacting domain death agonist [K04726]
BID (122891540): BH3-interacting domain death agonist [K04726]
ATM (122912225): serine-protein kinase ATM isoform X1 [K04728; EC 2.7.11.1]
ERBB2 (122906299): receptor tyrosine-protein kinase erbB-2 [K05083; EC 2.7.10.1]
ABCC2 (122901012): ATP-binding cassette sub-family C member 2 [K05666]
PDPK1 (122895932): 3-phosphoinositide-dependent protein kinase 1 [K06276; EC 2.7.11.1]
CDKN1A (122907321): cyclin-dependent kinase inhibitor 1 [K06625]
MDM2 (122892405): E3 ubiquitin-protein ligase Mdm2 isoform X1 [K06643; EC 2.3.2.27]
BIRC5 (122905937): baculoviral IAP repeat-containing protein 5 [K08731]
MLH1 (122909088): DNA mismatch repair protein MLH1 [K08734]
MSH2 (122916459): DNA mismatch repair protein MSH2 [K08735]
MSH3 (122918073): DNA mismatch repair protein MSH3 [K08736]
MSH6 (122916461): DNA mismatch repair protein MSH6 [K08737]
122902631: cytochrome c [K08738]
122902991: cytochrome c [K08738]
122904917: cytochrome c [K08738]
PMAIP1 (122902845): phorbol-12-myristate-13-acetate-induced protein 1 [K10131]
BBC3 (122911902): bcl-2-binding component 3 [K10132]
BRCA1 (122906161): breast cancer type 1 susceptibility protein isoform X1 [K10605; EC 2.3.2.27]
XPA (122917433): DNA-repair protein complementing XP-A cells [K10847]
ERCC1 (122911943): DNA excision repair protein ERCC-1 [K10849]
BAK1 (122910577): bcl-2 homologous antagonist/killer [K14021]
SLC31A1 (122917336): high affinity copper uptake protein 1 [K14686]
BIRC2 (122912257): baculoviral IAP repeat-containing protein 2 isoform X1 [K16060]
122912258: baculoviral IAP repeat-containing protein 2/3 [K16060]
ATP7A (122896288): copper-transporting ATPase 1 isoform X1 [K17686; EC 7.2.2.8]
ATP7B (122907054): copper-transporting ATPase 2 isoform X1 [K17686; EC 7.2.2.8]
122913193: glutathione S-transferase P [K23790; EC 2.5.1.18]
GSTP1 (122914571): glutathione S-transferase P [K23790; EC 2.5.1.18]
